Vesicle trafficking > ER export trafficking > Coat protein II (COPII) coatomer machinery > coat protein recruiting
Marchantia polymorpha, MapMan bin assignment (PLAZA 5.0)

Identifier: 22.1.1.2
Parent bin: Vesicle trafficking > ER export trafficking > Coat protein II (COPII) coatomer machinery
Child terms with annotated genes: Vesicle trafficking > ER export trafficking > Coat protein II (COPII) coatomer machinery > coat protein recruiting > small GTPase (Sar1) (1); Vesicle trafficking > ER export trafficking > Coat protein II (COPII) coatomer machinery > coat protein recruiting > guanyl-nucleotide exchange factor (Sec12) (2); Vesicle trafficking > ER export trafficking > Coat protein II (COPII) coatomer machinery > coat protein recruiting > Sar1-GTPase-regulating protein (Sec16) (1)

Vesicle trafficking > ER export trafficking > Coat protein II (COPII) coatomer machinery > coat protein recruiting > small GTPase (Sar1) (1):
- Mapoly0082s0086

Vesicle trafficking > ER export trafficking > Coat protein II (COPII) coatomer machinery > coat protein recruiting > guanyl-nucleotide exchange factor (Sec12) (2):
- Mapoly0009s0085
- Mapoly0068s0040

Vesicle trafficking > ER export trafficking > Coat protein II (COPII) coatomer machinery > coat protein recruiting > Sar1-GTPase-regulating protein (Sec16) (1):
Mapoly0001s0292
